One subsystem of 2841596.3 (emmamglass/ProbioticsAndWomensHealth), a genome-scale metabolic model of Hallella faecis: 10 reactions and 20 genes.
The model file names no subsystems; reactions are grouped by the subsystem or pathway that their identifiers have in BiGG, VMH, KEGG or MetaCyc, so a group may be only a fragment of its pathway.
Identifiers like pdt:Prede_0478 are KEGG genes, often of other species, which seem to stand in for this genome's matching genes.

1. UDP-N-acetylmuramate:NADP+ oxidoreductase, EC 1.1.1.158, 1.3.1.98
   UDP-MurNAc + NADP ⇌ UDP-N-acetylglucosamine enolpyruvate + NADPH + H+  (cytosol)
   Genes: pdt:Prede_0478

2. UDP-N-acetylmuramate:NADP+ oxidoreductase, EC 1.1.1.158, 1.3.1.98
   UDP-MurNAc + NAD ⇌ NADH + H+ + UDP-N-acetylglucosamine enolpyruvate  (cytosol)
   Genes: pdt:Prede_0478

3. chitobiose N-acetylglucosaminohydrolase, EC 3.2.1.52
   Chitobiose + H2O ⇌ 2 N-Acetyl-beta-D-glucosamine  (cytosol)
   Genes: sor:SOR_1642 or srp:SSUST1_1181 or gdj:Gdia_1396 or peo:AS203_07780 or bfr:BF0740 or alq:C7Y71_005425 or bth:BT_0460 or smb:smi_1537 or pfus:ADJ77_04110 or alq:C7Y71_005780 or alq:C7Y71_007030

4. N-Acetylmuramate 6-Phosphate Hydro-Lyase (N-Acetyl-D-Glucosamine 6-Phosphate Forming), EC 4.2.1.126
   2-acetamido-3-O-[(1R)-1-carboxylatoethyl]-2-deoxy-6-O-phosphonato-beta-D-glucopyranose + H2O ⇌ N-Acetyl-D-glucosamine 6-phosphate + D-Lactate  (cytosol)
   Genes: poc:NCTC13071_02389

5. UDP-N-acetyl-D-glucosamine 2-epimerase, EC 5.1.3.14
   UDP-N-acetylglucosamine ⇌ UDP-N-acetyl-D-mannosamine  (cytosol)
   Genes: pdt:Prede_0837

6. Udp-4-Deoxy-4-Formamido-L-Arabinose:Undecaprenyl-Phosphate 4-Deoxy-4-Formamido-L-Arabinosyltransferase, EC 2.4.2.-, 2.7.8.30
   UDP-L-Ara4FN + H+ + Undecaprenylphosphate ⇌ Undecaprenyl phosphate alpha-L-Ara4FN + UDP  (cytosol)
   Genes: dbr:Deba_2097

7. Phosphoenolpyruvate:Udp-N-Acetyl-D-Glucosamine 1-Carboxyvinyl-Transferase, EC 2.5.1.7
   UDP-N-acetylglucosamine + Phosphoenolpyruvate → UDP-N-acetylglucosamine enolpyruvate + Phosphate  (cytosol)
   Genes: mgg:MPLG2_1034 or pdt:Prede_1172

8. N-Acetyl-D-glucosamine amidohydrolase, EC 3.5.1.33
   N-Acetyl-D-glucosamine + H2O ⇌ GLUM + Acetate  (cytosol)

9. Atp:D-Glucosamine 6-Phosphotransferase, EC 2.7.1.1, 2.7.1.8
   GLUM + ATP ⇌ ADP + H+ + D-Glucosamine phosphate  (cytosol)
   Genes: pgi:PG_1100

10. D-Glucosamine-6-Phosphate Aminohydrolase (Ketol Isomerizing), EC 3.5.99.6
   D-Glucosamine phosphate + H2O ⇌ NH3 + 6-O-phosphonato-beta-D-fructofuranose  (cytosol)
   Genes: peo:AS203_02660 or pdt:Prede_1534

Subsystem: Amino sugar and nucleotide sugar metabolism